# Chloroalkane and chloroalkene degradation - Desulfovibrio fairfieldensis
KEGG pathway dfi00625
Organism: Desulfovibrio fairfieldensis (Prokaryotes > Bacteria > Thermodesulfobacteriota > Desulfovibrio)
Genes are placed on KEGG's reference pathway by orthology. The organism may not use every step.
Class: Metabolism > Xenobiotics biodegradation and metabolism

Reactions:
* trans-3-Chloro-2-propene-1-ol => trans-3-Chloroallyl aldehyde. trans-3-Chloro-2-propene-1-ol + NAD+ <=> trans-3-Chloroallyl aldehyde + NADH + H+ (R05233, EC 1.1.1.1). Catalysed by acetaldehyde dehydrogenase / alcohol dehydrogenase: AXF13_04215; alcohol dehydrogenase: AXF13_01565.
* cis-3-Chloro-2-propene-1-ol => cis-3-Chloroallyl aldehyde. cis-3-Chloro-2-propene-1-ol + NAD+ <=> cis-3-Chloroallyl aldehyde + NADH + H+ (R05234, EC 1.1.1.1). Catalysed by acetaldehyde dehydrogenase / alcohol dehydrogenase: AXF13_04215; alcohol dehydrogenase: AXF13_01565.
